One subsystem of EMBL GEMs Reinekea blandensis MED297, a genome-scale metabolic model of Reinekea blandensis MED297: 11 reactions and 13 genes.
The model file names no subsystems; reactions are grouped by the subsystem or pathway that their identifiers have in BiGG, VMH, KEGG or MetaCyc, so a group may be only a fragment of its pathway.

reaction | equation | compartment | EC | gene rule | PMID
D-serine dehydrogenase | NADP+ + D-Serine ⇌ 2-Aminomalonate semialdehyde + H+ + NADPH | cytosol | - | WP_008044224.1 | -
L-serine dehydrogenase | NADP+ + L-Serine ⇌ 2-Aminomalonate semialdehyde + H+ + NADPH | cytosol | 1.1.1.276 | WP_008044224.1 or WP_008046010.1 | -
Glycerate kinase | ATP + (R)-Glycerate → D-Glycerate 2-phosphate + ADP + H+ | cytosol | 2.7.1.31 | - | -
Phosphoglycerate dehydrogenase | 3-Phospho-D-glycerate + NAD+ → 3-Phosphohydroxypyruvate + H+ + NADH | cytosol | 1.1.1.95 | WP_008044717.1 | -
Phosphoserine transaminase | 3-Phosphohydroxypyruvate + L-Glutamate → 2-Oxoglutarate + O-Phospho-L-serine | cytosol | 2.6.1.52 | WP_008042770.1 or WP_008046972.1 | -
Phosphoserine phosphatase (L-serine) | H2O + O-Phospho-L-serine → Phosphate + L-Serine | cytosol | 3.1.3.3 | WP_008041510.1 or WP_008042207.1 or WP_083779292.1 | -
Glycine hydroxymethyltransferase, reversible | L-Serine + 5,6,7,8-Tetrahydrofolate ⇌ Glycine + H2O + 5,10-Methylenetetrahydrofolate | cytosol | 2.1.2.1 | WP_008044215.1 | -
Glycine C-acetyltransferase | Acetyl-CoA + Glycine ⇌ L-2-Amino-3-oxobutanoate + CoA | cytosol | 2.3.1.37 | WP_008046667.1 | -
L-serine deaminase | L-Serine → Ammonium + Pyruvate | cytosol | 4.3.1.19 | WP_050762882.1 or WP_083779441.1 | -
D-serine deaminase | D-Serine → Ammonium + Pyruvate | cytosol | 4.3.1.18 | WP_083779441.1 | -
L-threonine dehydrogenase | NAD+ + L-Threonine → L-2-Amino-3-oxobutanoate + H+ + NADH | cytosol | 1.1.1.103 | WP_008046669.1 | -

Genes: WP_008044224.1, WP_008044215.1, WP_008046667.1, WP_008046010.1, WP_008044717.1, WP_008042770.1, WP_008046972.1, WP_008041510.1, WP_008042207.1, WP_083779292.1, WP_083779441.1, WP_050762882.1, WP_008046669.1

Subsystem: Glycine and Serine Metabolism